One subsystem of EMBL GEMs Bauldia litoralis ATCC 35022, a genome-scale metabolic model of Bauldia litoralis ATCC 35022: 4 reactions and 4 genes.
The model file names no subsystems; reactions are grouped by the subsystem or pathway that their identifiers have in BiGG, VMH, KEGG or MetaCyc, so a group may be only a fragment of its pathway.

1. Glycine C acetyltransferase  irreversible, EC 2.3.1.37
   L-2-Amino-3-oxobutanoate + CoA → Acetyl-CoA + Glycine  (cytosol)
   Genes: WP_090877180.1

2. HSDx, EC 1.1.1.3
   L-Homoserine + NAD+ ⇌ L-Aspartate 4-semialdehyde + H+ + NADH  (cytosol)
   Genes: WP_090875432.1

3. L-allo-Threonine Aldolase, EC 4.1.2.5
   L-Allo-threonine → Acetaldehyde + Glycine  (cytosol)
   Genes: WP_090874315.1 or WP_090875340.1

4. Threonine aldolase, EC 4.1.2.5
   L-Threonine → Acetaldehyde + Glycine  (cytosol)
   Genes: WP_090874315.1 or WP_090875340.1

Subsystem: Glycine, serine, alanine, and threonine metabolism